Organism: Streptomyces solincola. Proteins placed by automatic annotation (unreviewed entries).

Member: trehalose-phosphatase (EC 3.1.3.12). Genes: otsB (C6N75_23030, A0A2S9PR80)
  alpha,alpha-trehalose 6-phosphate + H2O = alpha,alpha-trehalose + phosphate [RHEA:23420]
Other members. Genes: treZ (C6N75_11350, A0A2S9PXH4)

Pathway: trehalose biosynthesis (glycan biosynthesis) in Streptomyces solincola.
